One subsystem of AGORA2 Tropheryma whipplei TW08 27, a genome-scale metabolic model of Tropheryma whipplei TW08 27, version 2.01: 3 reactions and 3 genes.

1. Glucose-1-Phosphate Thymidylyltransferase, EC 2.7.7.24
   dTTP + D-Glucose 1-phosphate + proton → dTDP-glucose(2-) + Diphosphate  (cytosol)
   Genes: rfbA [TW_RS00175] or rfbA [WP_011096007.1]

2. DTDPglucose 4, 6-Dehydratase, EC 4.2.1.46
   dTDP-glucose(2-) → dTDP-4-dehydro-6-deoxy-alpha-D-glucose(2-) + Water  (cytosol)
   Genes: rfbB [WP_011096005.1] or rfbB [TW_RS00165]

3. ATP:D-ribose-5-phosphate 1-phosphotransferase
   ATP + alpha-D-Ribose 5-phosphate ⇌ ADP + proton + D-Ribose 1,5-bisphosphate  (cytosol)
   Genes: TW_RS02385

Subsystem: Nucleotide sugar metabolism